MapMan bin: Cell cycle organisation > mitosis and meiosis > meiotic recombination > meiotic exit
Species: Fragaria vesca
Database: MapMan bin assignment (PLAZA 5.0)
Identifier: 13.3.5.6
Parent bin: Cell cycle organisation > mitosis and meiosis > meiotic recombination
Child terms with annotated genes: Cell cycle organisation > mitosis and meiosis > meiotic recombination > meiotic exit > meiotic exit regulator (MS5/TDM1) (2)

Cell cycle organisation > mitosis and meiosis > meiotic recombination > meiotic exit > meiotic exit regulator (MS5/TDM1) (2):
FvH4_3g10260, FvH4_1g11500
